CMP-3-deoxy-D-manno-octulosonate biosynthesis in Flavobacterium columnare ATCC 49512

Class: Nucleotide-sugar biosynthesis. Proteins placed by automatic annotation (unreviewed entries).

Sub-pathway: CMP-3-deoxy-D-manno-octulosonate from 3-deoxy-D-manno-octulosonate and CTP
Step 1 of 1: 3-deoxy-manno-octulosonate cytidylyltransferase (EC 2.7.7.38). Genes: kdsB (FCOL_00715, G8X857)
  3-deoxy-alpha-D-manno-oct-2-ulosonate + CTP = CMP-3-deoxy-beta-D-manno-octulosonate + diphosphate [RHEA:23448]
